Hexose metabolism in Adhaeretor mobilis

Class: Carbohydrate metabolism. Proteins placed by automatic annotation (unreviewed entries).

Member: aldose 1-epimerase (EC 5.1.3.3). Genes: mro (HG15A2_18640, A0A517MUL7)
  alpha-D-glucose = beta-D-glucose [RHEA:10264]
